# Fatty acid degradation - Poecilia mexicana (shortfin molly)
KEGG pathway pmei00071
Organism: Poecilia mexicana (shortfin molly) (Eukaryotes > Animals > Fishes > other Teleostei)
Projected from a reference pathway through KEGG orthologs, so not all of it need apply to this organism.
Class: Metabolism > Lipid metabolism

## beta-Oxidation (module M00087, complete in this genome)
Step 1: Palmitoyl-CoA => trans-Hexadec-2-enoyl-CoA. Palmitoyl-CoA + FAD <=> trans-Hexadec-2-enoyl-CoA + FADH2 (R01279, EC 1.3.3.6, 1.3.8.7, 1.3.8.8, 1.3.8.9). Catalysed by acyl-CoA oxidase: acox3 (106917261), acox1 (106918964); acyl-CoA dehydrogenase: acadm (106908580); long-chain-acyl-CoA dehydrogenase: acadl (106914875), 106923423; very long chain acyl-CoA dehydrogenase: acadvl (106906747).
Step 2: trans-Hexadec-2-enoyl-CoA <=> (S)-3-Hydroxyhexadecanoyl-CoA. (S)-3-Hydroxyhexadecanoyl-CoA <=> trans-Hexadec-2-enoyl-CoA + H2O (R04738, EC 4.2.1.17). Catalysed by enoyl-CoA hydratase: echs1 (106915144); enoyl-CoA hydratase / 3-hydroxyacyl-CoA dehydrogenase / 3,2-trans-enoyl-CoA isomerase: ehhadh (106933048); enoyl-CoA hydratase / long-chain 3-hydroxyacyl-CoA dehydrogenase: hadhab (106927681).
Step 3: (S)-3-Hydroxyhexadecanoyl-CoA <=> 3-Oxopalmitoyl-CoA. (S)-3-Hydroxyhexadecanoyl-CoA + NAD+ <=> 3-Oxopalmitoyl-CoA + NADH + H+ (R04737, EC 1.1.1.211, 1.1.1.35). Catalysed by 3-hydroxyacyl-CoA dehydrogenase: hadh (106930851); enoyl-CoA hydratase / 3-hydroxyacyl-CoA dehydrogenase / 3,2-trans-enoyl-CoA isomerase: ehhadh; enoyl-CoA hydratase / long-chain 3-hydroxyacyl-CoA dehydrogenase: hadhab.
Step 4: 3-Oxopalmitoyl-CoA <=> Tetradecanoyl-CoA + Acetyl-CoA. Tetradecanoyl-CoA + Acetyl-CoA <=> CoA + 3-Oxopalmitoyl-CoA (R03991, EC 2.3.1.16). Catalysed by acetyl-CoA acyltransferase 2: acaa2 (106921746); acetyl-CoA acyltransferase: hadhb (106927984); acetyl-CoA acyltransferase 1: acaa1 (106922982).
Step 5: Tetradecanoyl-CoA => trans-Tetradec-2-enoyl-CoA. Tetradecanoyl-CoA + FAD <=> trans-Tetradec-2-enoyl-CoA + FADH2 (R03990, EC 1.3.3.6, 1.3.8.7, 1.3.8.8, 1.3.8.9). Catalysed by acyl-CoA oxidase: acox3, acox1; acyl-CoA dehydrogenase: acadm; long-chain-acyl-CoA dehydrogenase: acadl, 106923423; very long chain acyl-CoA dehydrogenase: acadvl.
Step 6: trans-Tetradec-2-enoyl-CoA <=> (S)-3-Hydroxytetradecanoyl-CoA. (S)-3-Hydroxytetradecanoyl-CoA <=> trans-Tetradec-2-enoyl-CoA + H2O (R04740, EC 4.2.1.17). Catalysed by enoyl-CoA hydratase: echs1; enoyl-CoA hydratase / 3-hydroxyacyl-CoA dehydrogenase / 3,2-trans-enoyl-CoA isomerase: ehhadh; enoyl-CoA hydratase / long-chain 3-hydroxyacyl-CoA dehydrogenase: hadhab.
Step 7: (S)-3-Hydroxytetradecanoyl-CoA <=> 3-Oxotetradecanoyl-CoA. (S)-3-Hydroxytetradecanoyl-CoA + NAD+ <=> 3-Oxotetradecanoyl-CoA + NADH (R04739, EC 1.1.1.211, 1.1.1.35). Catalysed by 3-hydroxyacyl-CoA dehydrogenase: hadh; enoyl-CoA hydratase / 3-hydroxyacyl-CoA dehydrogenase / 3,2-trans-enoyl-CoA isomerase: ehhadh; enoyl-CoA hydratase / long-chain 3-hydroxyacyl-CoA dehydrogenase: hadhab.
Step 8: 3-Oxotetradecanoyl-CoA <=> Lauroyl-CoA + Acetyl-CoA. Lauroyl-CoA + Acetyl-CoA <=> CoA + 3-Oxotetradecanoyl-CoA (R03858, EC 2.3.1.16). Catalysed by acetyl-CoA acyltransferase 2: acaa2; acetyl-CoA acyltransferase: hadhb; acetyl-CoA acyltransferase 1: acaa1.
Step 9: Lauroyl-CoA => 2-trans-Dodecenoyl-CoA. Lauroyl-CoA + FAD <=> 2-trans-Dodecenoyl-CoA + FADH2 (R03857, EC 1.3.3.6, 1.3.8.7, 1.3.8.8). Catalysed by acyl-CoA oxidase: acox3, acox1; acyl-CoA dehydrogenase: acadm; long-chain-acyl-CoA dehydrogenase: acadl, 106923423.
Step 10: 2-trans-Dodecenoyl-CoA <=> (S)-3-Hydroxydodecanoyl-CoA. (S)-3-Hydroxydodecanoyl-CoA <=> 2-trans-Dodecenoyl-CoA + H2O (R04170, EC 4.2.1.17). Catalysed by enoyl-CoA hydratase: echs1; enoyl-CoA hydratase / 3-hydroxyacyl-CoA dehydrogenase / 3,2-trans-enoyl-CoA isomerase: ehhadh; enoyl-CoA hydratase / long-chain 3-hydroxyacyl-CoA dehydrogenase: hadhab.
Step 11: (S)-3-Hydroxydodecanoyl-CoA <=> 3-Oxododecanoyl-CoA. (S)-3-Hydroxydodecanoyl-CoA + NAD+ <=> 3-Oxododecanoyl-CoA + NADH + H+ (R04741, EC 1.1.1.211, 1.1.1.35). Catalysed by 3-hydroxyacyl-CoA dehydrogenase: hadh; enoyl-CoA hydratase / 3-hydroxyacyl-CoA dehydrogenase / 3,2-trans-enoyl-CoA isomerase: ehhadh; enoyl-CoA hydratase / long-chain 3-hydroxyacyl-CoA dehydrogenase: hadhab.
Step 12: 3-Oxododecanoyl-CoA <=> Decanoyl-CoA + Acetyl-CoA. Decanoyl-CoA + Acetyl-CoA <=> CoA + 3-Oxododecanoyl-CoA (R04742, EC 2.3.1.16). Catalysed by acetyl-CoA acyltransferase 2: acaa2; acetyl-CoA acyltransferase: hadhb; acetyl-CoA acyltransferase 1: acaa1.
Step 13: Decanoyl-CoA => trans-Dec-2-enoyl-CoA. Decanoyl-CoA + FAD <=> trans-Dec-2-enoyl-CoA + FADH2 (R04754, EC 1.3.3.6, 1.3.8.7, 1.3.8.8). Catalysed by acyl-CoA oxidase: acox3, acox1; acyl-CoA dehydrogenase: acadm; long-chain-acyl-CoA dehydrogenase: acadl, 106923423.
Step 14: trans-Dec-2-enoyl-CoA <=> (S)-Hydroxydecanoyl-CoA. (S)-Hydroxydecanoyl-CoA <=> trans-Dec-2-enoyl-CoA + H2O (R04744, EC 4.2.1.17). Catalysed by enoyl-CoA hydratase: echs1; enoyl-CoA hydratase / 3-hydroxyacyl-CoA dehydrogenase / 3,2-trans-enoyl-CoA isomerase: ehhadh; enoyl-CoA hydratase / long-chain 3-hydroxyacyl-CoA dehydrogenase: hadhab.
Step 15: (S)-Hydroxydecanoyl-CoA <=> 3-Oxodecanoyl-CoA. (S)-Hydroxydecanoyl-CoA + NAD+ <=> 3-Oxodecanoyl-CoA + NADH + H+ (R04743, EC 1.1.1.211, 1.1.1.35). Catalysed by 3-hydroxyacyl-CoA dehydrogenase: hadh; enoyl-CoA hydratase / 3-hydroxyacyl-CoA dehydrogenase / 3,2-trans-enoyl-CoA isomerase: ehhadh; enoyl-CoA hydratase / long-chain 3-hydroxyacyl-CoA dehydrogenase: hadhab.
Step 16: 3-Oxodecanoyl-CoA <=> Octanoyl-CoA + Acetyl-CoA. Octanoyl-CoA + Acetyl-CoA <=> CoA + 3-Oxodecanoyl-CoA (R03778, EC 2.3.1.16). Catalysed by acetyl-CoA acyltransferase 2: acaa2; acetyl-CoA acyltransferase: hadhb; acetyl-CoA acyltransferase 1: acaa1.
Step 17: Octanoyl-CoA => trans-Oct-2-enoyl-CoA. Octanoyl-CoA + FAD <=> trans-Oct-2-enoyl-CoA + FADH2 (R03777, EC 1.3.3.6, 1.3.8.7, 1.3.8.8). Catalysed by acyl-CoA oxidase: acox3, acox1; acyl-CoA dehydrogenase: acadm; long-chain-acyl-CoA dehydrogenase: acadl, 106923423.
Step 18: trans-Oct-2-enoyl-CoA <=> (S)-3-Hydroxyoctanoyl-CoA. (S)-3-Hydroxyoctanoyl-CoA <=> trans-Oct-2-enoyl-CoA + H2O (R04746, EC 4.2.1.17). Catalysed by enoyl-CoA hydratase: echs1; enoyl-CoA hydratase / 3-hydroxyacyl-CoA dehydrogenase / 3,2-trans-enoyl-CoA isomerase: ehhadh; enoyl-CoA hydratase / long-chain 3-hydroxyacyl-CoA dehydrogenase: hadhab.
Step 19: (S)-3-Hydroxyoctanoyl-CoA <=> 3-Oxooctanoyl-CoA. (S)-3-Hydroxyoctanoyl-CoA + NAD+ <=> 3-Oxooctanoyl-CoA + NADH + H+ (R04745, EC 1.1.1.211, 1.1.1.35). Catalysed by 3-hydroxyacyl-CoA dehydrogenase: hadh; enoyl-CoA hydratase / 3-hydroxyacyl-CoA dehydrogenase / 3,2-trans-enoyl-CoA isomerase: ehhadh; enoyl-CoA hydratase / long-chain 3-hydroxyacyl-CoA dehydrogenase: hadhab.
Step 20: 3-Oxooctanoyl-CoA <=> Hexanoyl-CoA + Acetyl-CoA. Hexanoyl-CoA + Acetyl-CoA <=> CoA + 3-Oxooctanoyl-CoA (R04747, EC 2.3.1.16). Catalysed by acetyl-CoA acyltransferase 2: acaa2; acetyl-CoA acyltransferase: hadhb; acetyl-CoA acyltransferase 1: acaa1.
Step 21: Hexanoyl-CoA => trans-Hex-2-enoyl-CoA. Hexanoyl-CoA + FAD <=> trans-Hex-2-enoyl-CoA + FADH2 (R04751, EC 1.3.3.6, 1.3.8.1, 1.3.8.5, 1.3.8.7, 1.3.8.8). Catalysed by acyl-CoA oxidase: acox3, acox1; butyryl-CoA dehydrogenase: acads (106926033); acyl-CoA dehydrogenase: acadm; long-chain-acyl-CoA dehydrogenase: acadl, 106923423; short-chain 2-methylacyl-CoA dehydrogenase: acadsb (106922409).
Step 22: trans-Hex-2-enoyl-CoA <=> (S)-Hydroxyhexanoyl-CoA. (S)-Hydroxyhexanoyl-CoA <=> trans-Hex-2-enoyl-CoA + H2O (R04749, EC 4.2.1.17). Catalysed by enoyl-CoA hydratase: echs1; enoyl-CoA hydratase / 3-hydroxyacyl-CoA dehydrogenase / 3,2-trans-enoyl-CoA isomerase: ehhadh; enoyl-CoA hydratase / long-chain 3-hydroxyacyl-CoA dehydrogenase: hadhab.
Step 23: (S)-Hydroxyhexanoyl-CoA <=> 3-Oxohexanoyl-CoA. (S)-Hydroxyhexanoyl-CoA + NAD+ <=> 3-Oxohexanoyl-CoA + NADH + H+ (R04748, EC 1.1.1.211, 1.1.1.35). Catalysed by 3-hydroxyacyl-CoA dehydrogenase: hadh; enoyl-CoA hydratase / 3-hydroxyacyl-CoA dehydrogenase / 3,2-trans-enoyl-CoA isomerase: ehhadh; enoyl-CoA hydratase / long-chain 3-hydroxyacyl-CoA dehydrogenase: hadhab.
Step 24: 3-Oxohexanoyl-CoA <=> Butanoyl-CoA + Acetyl-CoA. Acetyl-CoA + Butanoyl-CoA <=> CoA + 3-Oxohexanoyl-CoA (R01177, EC 2.3.1.16, 2.3.1.9). Catalysed by acetyl-CoA C-acetyltransferase: acat2 (106920694), acat1 (106926301); acetyl-CoA acyltransferase 2: acaa2; acetyl-CoA acyltransferase: hadhb; acetyl-CoA acyltransferase 1: acaa1.
Step 25: Butanoyl-CoA => Crotonoyl-CoA. Butanoyl-CoA + FAD <=> FADH2 + Crotonoyl-CoA (R01175, EC 1.3.3.6, 1.3.8.1, 1.3.8.7). Catalysed by acyl-CoA oxidase: acox3, acox1; butyryl-CoA dehydrogenase: acads; acyl-CoA dehydrogenase: acadm; short-chain 2-methylacyl-CoA dehydrogenase: acadsb.
Step 26: Crotonoyl-CoA <=> (S)-3-Hydroxybutanoyl-CoA. (S)-3-Hydroxybutanoyl-CoA <=> Crotonoyl-CoA + H2O (R03026, EC 4.2.1.17). Catalysed by enoyl-CoA hydratase: echs1; enoyl-CoA hydratase / 3-hydroxyacyl-CoA dehydrogenase / 3,2-trans-enoyl-CoA isomerase: ehhadh; enoyl-CoA hydratase / long-chain 3-hydroxyacyl-CoA dehydrogenase: hadhab.
Step 27: (S)-3-Hydroxybutanoyl-CoA <=> Acetoacetyl-CoA. (S)-3-Hydroxybutanoyl-CoA + NAD+ <=> Acetoacetyl-CoA + NADH + H+ (R01975, EC 1.1.1.35). Catalysed by 3-hydroxyacyl-CoA dehydrogenase: hadh; enoyl-CoA hydratase / 3-hydroxyacyl-CoA dehydrogenase / 3,2-trans-enoyl-CoA isomerase: ehhadh.
Step 28: Acetoacetyl-CoA <=> Acetyl-CoA. 2 Acetyl-CoA <=> CoA + Acetoacetyl-CoA (R00238, EC 2.3.1.16, 2.3.1.9). Catalysed by acetyl-CoA C-acetyltransferase: acat2, acat1; acetyl-CoA acyltransferase 2: acaa2; acetyl-CoA acyltransferase: hadhb; acetyl-CoA acyltransferase 1: acaa1.

## Further reactions
- Hexadecanoic acid <=> Palmitoyl-CoA. ATP + Hexadecanoic acid + CoA <=> AMP + Palmitoyl-CoA + Diphosphate (R01280, EC 6.2.1.3). Catalysed by long-chain-fatty-acid---CoA ligase: acsl4a (106905140), acsl2 (106914978), acsl1a (106919310), acsl3a (106920629), acsl6 (106920965), acsl5 (106921404), 106931038, acsl3b (106931456); long-chain-fatty-acid---CoA ligase: 106922682, acsbg2 (106929967).
- L-Palmitoylcarnitine => Palmitoyl-CoA. Palmitoyl-CoA + L-Carnitine <=> CoA + L-Palmitoylcarnitine (R01923, EC 2.3.1.21). Catalysed by carnitine O-palmitoyltransferase 1, liver isoform: cpt1b (106906041), 106906110, cpt1ab (106927357), 106932734; carnitine O-palmitoyltransferase 2: cpt2 (106928209).
- Glutaryl-CoA => Crotonoyl-CoA. Glutaryl-CoA + FAD <=> FADH2 + Crotonoyl-CoA + CO2 (R02487, EC 1.3.8.6). Catalysed by glutaryl-CoA dehydrogenase: gcdhb (106931918).
- cis,cis-3,6-Dodecadienoyl-CoA <=> trans,cis-Lauro-2,6-dienoyl-CoA (R04756, EC 5.3.3.8). Catalysed by enoyl-CoA hydratase / 3-hydroxyacyl-CoA dehydrogenase / 3,2-trans-enoyl-CoA isomerase: ehhadh; Delta3-Delta2-enoyl-CoA isomerase: eci1 (106933038); Delta3-Delta2-enoyl-CoA isomerase: eci2 (106910327).
- Primary alcohol <=> Aldehyde. Primary alcohol + NAD+ <=> Aldehyde + NADH + H+ (R00623, EC 1.1.1.1). Catalysed by S-(hydroxymethyl)glutathione dehydrogenase / alcohol dehydrogenase: 106907857, 106907858, 106907859, 106924986, adh5 (106924987).
- Aldehyde <=> Fatty acid. Aldehyde + NAD+ + H2O <=> Fatty acid + NADH + H+ (R00631, EC 1.2.1.3). Catalysed by aldehyde dehydrogenase (NAD+): aldh3a2b (106907007), aldh3a1 (106910168), aldh16a1 (106933118); aldehyde dehydrogenase family 9 member A1: aldh9a1a.1 (106928206), aldh9a1b (106930841); aldehyde dehydrogenase family 7 member A1: aldh7a1 (106930000).
- Fatty acid => omega-Hydroxy fatty acid. Fatty acid + Oxygen + [Reduced NADPH---hemoprotein reductase] <=> omega-Hydroxy fatty acid + [Oxidized NADPH---hemoprotein reductase] + H2O (R01348, EC 1.14.14.80). Catalysed by long-chain fatty acid omega-monooxygenase: cyp2u1 (106930849).

## Modules complete in this genome
- beta-Oxidation, acyl-CoA synthesis (M00086)
- beta-Oxidation (M00087)
